UMP biosynthesis via salvage pathway in Rhynchosporium graminicola

Class: Pyrimidine metabolism. Proteins placed by automatic annotation (unreviewed entries).

Sub-pathway: UMP from uridine
Step 1 of 1: uridine/cytidine kinase (EC 2.7.1.48). Genes: RCO7_09649 (A0A1E1L9A4)
  cytidine + ATP = CMP + ADP + H(+) [RHEA:24674]
  uridine + ATP = UMP + ADP + H(+) [RHEA:16825]
